Organism: Glossina morsitans morsitans. Proteins placed by automatic annotation (unreviewed entries).

Sub-pathway: D-glyceraldehyde 3-phosphate and acetaldehyde from 2-deoxy-alpha-D-ribose 1-phosphate
Step 2 of 2: deoxyribose-phosphate aldolase (EC 4.1.2.4). Genes: GMOY006109 (A0A1B0FQA9)
  2-deoxy-D-ribose 5-phosphate = D-glyceraldehyde 3-phosphate + acetaldehyde [RHEA:12821]

Pathway: 2-deoxy-D-ribose 1-phosphate degradation (carbohydrate degradation) in Glossina morsitans morsitans.
